1,4-dihydroxy-2-naphthoate biosynthesis in Kribbella jejuensis

Class: Quinol/quinone metabolism. Proteins placed by automatic annotation (unreviewed entries).

Sub-pathway: 1,4-dihydroxy-2-naphthoate from chorismate
Step 2 of 7: 2-succinyl-5-enolpyruvyl-6-hydroxy-3-cyclohexene-1-carboxylic-acid synthase (EC 2.2.1.9). Genes: menD (FB475_2325, A0A542ES82)
  isochorismate + 2-oxoglutarate + H(+) = 5-enolpyruvoyl-6-hydroxy-2-succinyl-cyclohex-3-ene-1-carboxylate + CO2 [RHEA:25593]
Step 4 of 7: o-succinylbenzoate synthase (EC 4.2.1.113). Genes: menC (FB475_2326, A0A542ES73)
  (1R,6R)-6-hydroxy-2-succinyl-cyclohexa-2,4-diene-1-carboxylate = 2-succinylbenzoate + H2O [RHEA:10196]
Step 6 of 7: 1,4-dihydroxy-2-naphthoyl-CoA synthase (EC 4.1.3.36). Genes: menB (FB475_3494, A0A542EVF6)
  2-succinylbenzoyl-CoA + H(+) = 1,4-dihydroxy-2-naphthoyl-CoA + H2O [RHEA:26562]

Not placed at a step:
Other members. Genes: FB475_0356 (A0A542ELP3), FB475_0539 (A0A542EM61)
